Organism: Salinarimonas soli. Proteins placed by automatic annotation (unreviewed entries).

Sub-pathway: N(2)-acetyl-L-ornithine from L-glutamate
Step 1 of 4: amino-acid N-acetyltransferase (EC 2.3.1.1); glutamate N-acetyltransferase (EC 2.3.1.35). Genes: argJ (F0L46_04395, A0A5B2VQ25)
  L-glutamate + acetyl-CoA = N-acetyl-L-glutamate + CoA + H(+) [RHEA:24292]
  N(2)-acetyl-L-ornithine + L-glutamate = N-acetyl-L-glutamate + L-ornithine [RHEA:15349]
Step 2 of 4: acetylglutamate kinase (EC 2.7.2.8). Genes: argB (F0L46_05675, A0A5B2VH91)
  N-acetyl-L-glutamate + ATP = N-acetyl-L-glutamyl 5-phosphate + ADP [RHEA:14629]
Step 3 of 4: N-acetyl-gamma-glutamyl-phosphate reductase (EC 1.2.1.38). Genes: argC (F0L46_00235, A0A5B2W125)
  N-acetyl-L-glutamate 5-semialdehyde + phosphate + NADP(+) = N-acetyl-L-glutamyl 5-phosphate + NADPH + H(+) [RHEA:21588]
Step 4 of 4: acetylornithine transaminase (EC 2.6.1.11). Genes: argD (F0L46_13570, A0A5B2VE00)
  N(2)-acetyl-L-ornithine + 2-oxoglutarate = N-acetyl-L-glutamate 5-semialdehyde + L-glutamate [RHEA:18049]

Sub-pathway: carbamoyl phosphate from bicarbonate
Step 1 of 1: carbamoyl-phosphate synthase (glutamine-hydrolyzing) (EC 6.3.5.5). Genes: carA (F0L46_05285, A0A5B2VPG6)
  hydrogencarbonate + L-glutamine + 2 ATP + H2O = carbamoyl phosphate + L-glutamate + 2 ADP + phosphate + 2 H(+) [RHEA:18633]
  L-glutamine + H2O = L-glutamate + NH4(+) [RHEA:15889]
Step 1 of 1: carbamoyl-phosphate synthase (glutamine-hydrolyzing) (EC 6.3.5.5); carbamoyl-phosphate synthase (ammonia) (EC 6.3.4.16). Genes: carB (F0L46_13325, A0A5B2VCM7)
  hydrogencarbonate + L-glutamine + 2 ATP + H2O = carbamoyl phosphate + L-glutamate + 2 ADP + phosphate + 2 H(+) [RHEA:18633]
  hydrogencarbonate + NH4(+) + 2 ATP = carbamoyl phosphate + 2 ADP + phosphate + 2 H(+) [RHEA:18029]

Sub-pathway: L-arginine from L-ornithine and carbamoyl phosphate
Step 2 of 3: argininosuccinate synthase (EC 6.3.4.5). Genes: argG (F0L46_03925, A0A5B2VSC3)
  L-citrulline + L-aspartate + ATP = 2-(N(omega)-L-arginino)succinate + AMP + diphosphate + H(+) [RHEA:10932]
Step 3 of 3: argininosuccinate lyase (EC 4.3.2.1). Genes: F0L46_22415 (A0A5B2V791), argH (F0L46_14545, A0A5B2VC85)
  2-(N(omega)-L-arginino)succinate = fumarate + L-arginine [RHEA:24020]

Pathway: L-arginine biosynthesis (amino-acid biosynthesis) in Salinarimonas soli.
